MapMan bin: Cellular respiration > oxidative phosphorylation > cytochrome c oxidase complex > core components > component COX3
Species: Brassica rapa
Database: MapMan bin assignment (PLAZA 5.0)
Identifier: 2.4.5.1.3
Parent bin: Cellular respiration > oxidative phosphorylation > cytochrome c oxidase complex > core components

Genes assigned to this bin (3):
- BraSC48t46249Z
- BraSC54t46376Z
- BraSC77t46625Z
